Organism: Darwinula stevensoni. Proteins placed by automatic annotation (unreviewed entries).

Sub-pathway: pyruvate from L-alanine
Step 1 of 1: alanine transaminase (EC 2.6.1.2). Genes: DSTB1V02_LOCUS7786 (A0A7R9A551)
  L-alanine + 2-oxoglutarate = pyruvate + L-glutamate [RHEA:19453]

Pathway: L-alanine degradation via transaminase pathway (amino-acid degradation) in Darwinula stevensoni.
